One subsystem of AGORA2 Corynebacterium coyleae UMB0147 16933 8 1 1, a genome-scale metabolic model of Corynebacterium coyleae UMB0147 16933 8 1 1, version 2.01: 10 reactions and 9 genes.

1. 3,4-Dihydroxy-2-butanone-4-phosphate synthase, EC 4.1.99.12
   D-ribulose 5-phosphate(2-) → 3,4-dihydroxy-2-butanone 4-phosphate + Formate + H+  (cytosol)
   Genes: CYJ45_RS03265 and CYJ45_RS03265

2. riboflavin synthase, EC 2.5.1.9
   4-(1-D-Ribitylamino)-5-aminouracil + 3,4-dihydroxy-2-butanone 4-phosphate → 6,7-Dimethyl-8-(1-D-ribityl)lumazine + 2 H2O + phosphate  (cytosol)
   Genes: CYJ45_RS03270

3. riboflavin synthase, EC 2.5.1.9
   2 6,7-Dimethyl-8-(1-D-ribityl)lumazine → 4-(1-D-Ribitylamino)-5-aminouracil + Riboflavin  (cytosol)
   Genes: CYJ45_RS03260

4. Riboflavin Kinase, EC 2.7.1.26
   ATP + Riboflavin → ADP + FMN + H+  (cytosol)
   Genes: CYJ45_RS02490 and CYJ45_RS02490

5. FMN Adenylyltransferase, EC 2.7.7.2
   ATP + FMN + H+ → FAD + Diphosphate  (cytosol)
   Genes: CYJ45_RS02490 and CYJ45_RS02490

6. GTP cyclohydrolase II, EC 3.5.4.25
   GTP + 3 H2O → 2,5-Diamino-6-hydroxy-4-(5-phosphoribosylamino)-pyrimidine + Formate + 2 H+ + Diphosphate  (cytosol)
   Genes: CYJ45_RS03265

7. diaminohydroxyphosphoribosylaminopyrimidine deaminase, EC 3.5.4.26
   2,5-Diamino-6-hydroxy-4-(5-phosphoribosylamino)-pyrimidine + H2O + H+ → 5-Amino-6-(5-phosphoribosylamino)uracil + Ammonium  (cytosol)
   Genes: CYJ45_RS03255 and CYJ45_RS03255

8. 5-amino-6-(5-phosphoribosylamino)uracil reductase, EC 1.1.1.193
   5-Amino-6-(5-phosphoribosylamino)uracil + H+ + NADPH → 5-Amino-6-(5-phosphoribitylamino)uracil + NADP+  (cytosol)
   Genes: CYJ45_RS03255

9. GTP diphosphokinase, EC 2.7.6.5
   ATP + GTP → AMP + Guanosine 3-diphosphate 5-triphosphate + H+  (cytosol)
   Genes: CYJ45_RS03030 or CYJ45_RS00340

10. 5-Nucleotidase (dTMP), EC 3.1.3.35, 3.1.3.5, 3.1.3.89
   H2O + NMN → phosphate + N-Ribosylnicotinamide  (cytosol)
   Genes: CYJ45_RS08775 or CYJ45_RS06620

Genes: CYJ45_RS03255, CYJ45_RS03265, CYJ45_RS02490, CYJ45_RS03030, CYJ45_RS00340, CYJ45_RS08775, CYJ45_RS06620, CYJ45_RS03270, CYJ45_RS03260

Subsystem: Vitamin B2 metabolism